MapMan bin: Photosynthesis > photophosphorylation > cyclic electron flow > PGR5-PGRL1 complex > component PGR5
Species: Dioscorea dumetorum
Database: MapMan bin assignment (PLAZA 5.0)
Identifier: 1.1.6.1.1
Parent bin: Photosynthesis > photophosphorylation > cyclic electron flow > PGR5-PGRL1 complex

Genes assigned to this bin (2):
- DDU407G0138
- DDU689G0395
